Phospholipid metabolism in Bradyrhizobium nanningense

Class: Lipid metabolism. Proteins placed by automatic annotation (unreviewed entries).

Member: acyl phosphate:glycerol-3-phosphate acyltransferase (EC 2.3.1.275). Genes: plsY (XH99_25010, A0A4Q0RZX6)
  an acyl phosphate + sn-glycerol 3-phosphate = a 1-acyl-sn-glycero-3-phosphate + phosphate [RHEA:34075]
Member: phosphate acyltransferase (EC 2.3.1.274). Genes: plsX (XH99_25380, A0A4Q0RZG8)
  a fatty acyl-[ACP] + phosphate = an acyl phosphate + holo-[ACP] [RHEA:42292]
